Organism: Phytopseudomonas argentinensis. Proteins placed by automatic annotation (unreviewed entries).

Sub-pathway: (S)-dihydroorotate from bicarbonate
Step 1 of 3: carbamoyl-phosphate synthase (glutamine-hydrolyzing) (EC 6.3.5.5); glutaminase (EC 3.5.1.2). Genes: carA (SAMN05216602_1087, A0A1I3HQ08)
  hydrogencarbonate + L-glutamine + 2 ATP + H2O = carbamoyl phosphate + L-glutamate + 2 ADP + phosphate + 2 H(+) [RHEA:18633]
  L-glutamine + H2O = L-glutamate + NH4(+) [RHEA:15889]
Step 1 of 3: carbamoyl-phosphate synthase (glutamine-hydrolyzing) (EC 6.3.5.5); carbamoyl-phosphate synthase (ammonia) (EC 6.3.4.16). Genes: carB (SAMN05216602_1086, A0A1I3HQ73)
  hydrogencarbonate + L-glutamine + 2 ATP + H2O = carbamoyl phosphate + L-glutamate + 2 ADP + phosphate + 2 H(+) [RHEA:18633]
  hydrogencarbonate + NH4(+) + 2 ATP = carbamoyl phosphate + 2 ADP + phosphate + 2 H(+) [RHEA:18029]
Step 2 of 3: aspartate carbamoyltransferase (EC 2.1.3.2). Genes: pyrB (SAMN05216602_3086, A0A1I3LWN1)
  carbamoyl phosphate + L-aspartate = N-carbamoyl-L-aspartate + phosphate + H(+) [RHEA:20013]
Step 3 of 3: dihydroorotase (EC 3.5.2.3). Genes: pyrC (SAMN05216602_2142, A0A1I3JXX5)
  (S)-dihydroorotate + H2O = N-carbamoyl-L-aspartate + H(+) [RHEA:24296]

Sub-pathway: orotate from (S)-dihydroorotate (quinone route)
Step 1 of 1: dihydroorotate dehydrogenase (quinone) (EC 1.3.5.2). Genes: pyrD (SAMN05216602_2695, A0A1I3KTV1)
  (S)-dihydroorotate + a quinone = orotate + a quinol [RHEA:30187]

Sub-pathway: UMP from orotate
Step 1 of 2: orotate phosphoribosyltransferase (EC 2.4.2.10). Genes: pyrE (SAMN05216602_3579, A0A1I3MNH6)
  orotidine 5'-phosphate + diphosphate = orotate + 5-phospho-alpha-D-ribose 1-diphosphate [RHEA:10380]
Step 2 of 2: orotidine-5'-phosphate decarboxylase (EC 4.1.1.23). Genes: pyrF (SAMN05216602_3611, A0A1I3N4C7)
  orotidine 5'-phosphate + H(+) = UMP + CO2 [RHEA:11596]

Pathway: UMP biosynthesis via de novo pathway (pyrimidine metabolism) in Phytopseudomonas argentinensis.
